GDP-L-galactose biosynthesis

Organism: Phaseolus vulgaris
Source: CommonbeanCyc enzyme list, placed on PMN pathways by enzyme name (computationally predicted pathway/genome database)
The source copy stores no step order; order and directions below are inferred from shared metabolites.

Identifier: PWY-5115
Pathway class: GDP-sugar Biosynthesis
Linked pathways: GDP-α-D-mannose -> GDP-mannose biosynthesis; GDP-β-L-galactose -> L-ascorbate biosynthesis I (L-galactose pathway)
Evidence in the reference record: computational

Summary (from the reference record of this pathway):
General Information: GDP-L-galactose is a nucleotide-sugar that is used as biosynthetic precursor of L-galactosyl residues in polysaccharides and oligosaccharides in plants [PMID 15134748, 14991405]. The L-galactosyl residues of cell wall polysaccharides, as well as those of glycoproteins only represent relatively minor components of those compounds, which helps explain the relative scarcity of information available concerning their biosynthesis. Importantly, GDP-L-galactose is also used in L-ascorbate biosynthesis I (L-galactose pathway) in plants. Enzymatic steps: The key enzyme for the conversion of GDP-D-mannose to GDP-L-galactose is the bifunctional GDP-D-mannose 3",5"-epimerase (GME) which catalyzes the reversible, dual epimerization of GDP-D-mannose into both GDP-L-galactose and GDP-L-gulose [PMID 12954627, 16413588].

Reactions in order:
1. GDP-β-L-gulose <=> GDP-α-D-mannose (EC 5.1.3; RXN-7771)
   no enzyme is linked to this step in the database
2. GDP-α-D-mannose <=> GDP-β-L-galactose (EC 5.1.3.18; RXN-1882)
   enzyme: GDP-D-mannose:GDP-L-gulose epimerase, encoded by Phvul.007G187300, Phvul.006G101600

Genes (2): Phvul.007G187300, Phvul.006G101600
